Organism: Eucalyptus grandis
Source: MapMan bin assignment (PLAZA 5.0)

Component NdhC (1):
Eucgr.A02745

MapMan bin: Photosynthesis > photophosphorylation > chlororespiration > NADH dehydrogenase-like (NDH) complex > membrane subcomplex M
Identifier: 1.1.8.1.1
Parent bin: Photosynthesis > photophosphorylation > chlororespiration > NADH dehydrogenase-like (NDH) complex
Child terms with annotated genes: Photosynthesis > photophosphorylation > chlororespiration > NADH dehydrogenase-like (NDH) complex > membrane subcomplex M > component NdhC (1)
